One subsystem of AGORA2 Collinsella aerofaciens ERR1203940, a genome-scale metabolic model of Collinsella aerofaciens ERR1203940, version 2.01: 98 reactions and 14 genes.

- 14-methyl-hexa-decanoyl-ACP + Coenzyme A ⇌ acyl carrier protein + fa12coa,Anteiso-C17:0 CoA Anteisoheptadecanoyl-CoA in the cytosol. 14-methyl-hexa-decanoyl-ACP[acyl-carrier-protein] transferase (EC 2.3.1.180), encoded by ERR1203940.contigs.RAST.CDS.1460.
- 2-methylbutanoyl-CoA(4-) + acyl carrier protein ⇌ 2-methylbutanoyl-ACP,2-methylbutyryl-ACP + Coenzyme A in the cytosol. 2-methylbutanoyl-CoA[acyl-carrier-protein] transferase (EC 2.3.1.180), encoded by ERR1203940.contigs.RAST.CDS.1460.
- 12-methyl-tetra-decanoyl-ACP + Coenzyme A ⇌ acyl carrier protein + fa4coa,Anteiso-C15:0 CoA Anteisopentadecanoyl-CoA in the cytosol. 12-methyl-tetra-decanoyl-ACP[acyl-carrier-protein] transferase (EC 2.3.1.180), encoded by ERR1203940.contigs.RAST.CDS.1460.
- acyl carrier protein + isobutyryl-CoA(4-) ⇌ 2-methylpropionyl-ACP,isobutyryl-ACP + Coenzyme A in the cytosol. 2-methylpropionyl-CoA[acyl-carrier-protein] transferase (EC 2.3.1.180), encoded by ERR1203940.contigs.RAST.CDS.1460.
- 14-methyl-pentadecanoyl-ACP + Coenzyme A ⇌ acyl carrier protein + fa6coa,Iso-C16:0 CoA Isohexadecanoyl-CoA in the cytosol. 14-methyl-pentadecanoyl-ACP[acyl-carrier-protein] transferase (EC 2.3.1.180), encoded by ERR1203940.contigs.RAST.CDS.1460.
- 15-methyl-hexa-decanoyl-ACP + Coenzyme A ⇌ acyl carrier protein + fa11coa, Iso-C17:0 CoA Isoheptadecanoyl-CoA in the cytosol. 15-methyl-hexa-decanoyl-ACP[acyl-carrier-protein] transferase (EC 2.3.1.180), encoded by ERR1203940.contigs.RAST.CDS.1460.
- 13-methyl-tetra-decanoyl-ACP + Coenzyme A ⇌ acyl carrier protein + fa3coa,Iso-C15:0 CoA Isopentadecanoyl-CoA in the cytosol. 13-methyl-tetra-decanoyl-ACP[acyl-carrier-protein] transferase (EC 2.3.1.180), encoded by ERR1203940.contigs.RAST.CDS.1460.
- 12-methyl-tridecanoyl-ACP + Coenzyme A ⇌ acyl carrier protein + fa1coa,Iso-C14:0 CoA Isotetradecanoyl-CoA in the cytosol. 12-methyl-tridecanoyl-ACP[acyl-carrier-protein] transferase (EC 2.3.1.180), encoded by ERR1203940.contigs.RAST.CDS.1460.
- acyl carrier protein + Isovaleryl-CoA ⇌ 3-methylbutanoyl-ACP,isovaleryl-ACP + Coenzyme A in the cytosol. 3-methylbutanoyl-CoA[acyl-carrier-protein] transferase (EC 2.3.1.180), encoded by ERR1203940.contigs.RAST.CDS.1460.
- Coenzyme A + Palmitoyl-ACP (n-C16:0ACP) ⇌ acyl carrier protein + Palmitoyl-CoA (n-C16:0CoA) in the cytosol. hexadecanoyl-ACP[acyl-carrier-protein] transferase (EC 2.3.1.180), encoded by ERR1203940.contigs.RAST.CDS.1460.
- Coenzyme A + Octadecanoyl-ACP (n-C18:0ACP) ⇌ acyl carrier protein + Stearoyl-CoA (n-C18:0CoA) in the cytosol. stearyl-ACP[acyl-carrier-protein] transferase (EC 2.3.1.180), encoded by ERR1203940.contigs.RAST.CDS.1460.
- Coenzyme A + Myristoyl-ACP (n-C14:0ACP) ⇌ acyl carrier protein + Tetradecanoyl-CoA (n-C14:0CoA) in the cytosol. tetradecanoyl-ACP[acyl-carrier-protein] transferase (EC 2.3.1.180), encoded by ERR1203940.contigs.RAST.CDS.1460.
- 1-tetradecanoyl-sn-glycerol 3-phosphate + Tetradecanoyl-CoA (n-C14:0CoA) → Coenzyme A + 1,2-ditetradecanoyl-sn-glycerol 3-phosphate in the cytosol. myristoyl-1-acylglycerol-3-phosphate O-acyltransferase (EC 2.3.1.51), encoded by ERR1203940.contigs.RAST.CDS.1189.
- CTP + proton + 1,2-ditetradecanoyl-sn-glycerol 3-phosphate → CDP-1,2-ditetradecanoylglycerol + Diphosphate in the cytosol. CDP-diacylglycerol synthetase (n-C14:0) (EC 2.7.7.41), encoded by ERR1203940.contigs.RAST.CDS.1263.
- CDP-1,2-ditetradecanoylglycerol + Glycerol 3-phosphate → CMP + proton + Phosphatidylglycerophosphate (ditetradecanoyl, n-C14:0) in the cytosol. Phosphatidylglycerol synthase (n-C14:0) (EC 2.7.8.5), encoded by ERR1203940.contigs.RAST.CDS.1200 or ERR1203940.contigs.RAST.CDS.1223.
- 1-octadecanoyl-sn-glycerol 3-phosphate + Stearoyl-CoA (n-C18:0CoA) → Coenzyme A + 1,2-dioctadecanoyl-sn-glycerol 3-phosphate in the cytosol. stearoyl-1-acylglycerol-3-phosphate O-acyltransferase (EC 2.3.1.51), encoded by ERR1203940.contigs.RAST.CDS.1189.
- CTP + proton + 1,2-dioctadecanoyl-sn-glycerol 3-phosphate → CDP-1,2-dioctadecanoylglycerol + Diphosphate in the cytosol. CDP-diacylglycerol synthetase (n-C18:0) (EC 2.7.7.41), encoded by ERR1203940.contigs.RAST.CDS.1263.
- CDP-1,2-dioctadecanoylglycerol + Glycerol 3-phosphate → CMP + proton + Phosphatidylglycerophosphate (dioctadecanoyl, n-C18:0) in the cytosol. Phosphatidylglycerol synthase (n-C18:0) (EC 2.7.8.5), encoded by ERR1203940.contigs.RAST.CDS.1223 or ERR1203940.contigs.RAST.CDS.1200.
- Water + Phosphatidylglycerophosphate (dioctadecanoyl, n-C18:0) → Phosphatidylglycerol (dioctadecanoyl, n-C18:0) + hydrogenphosphate in the cytosol. phosphatidylglycerol phosphate phosphatase (n-C18:0) (EC 3.1.3.27), no gene assigned.
- 2 Phosphatidylglycerol (dioctadecanoyl, n-C18:0) ⇌ cardiolipin (tetraoctadecanoyl, n-C18:0) + Glycerol in the cytosol. stearoyl-cardiolipin synthase (EC 2.7.8.-), no gene assigned.
- 2 Phosphatidylglycerol (14-methyl-hexadecanoyl, anteiso-C17) ⇌ cardiolipin (14-methyl-hexadecanoyl, anteiso-C17) + Glycerol in the cytosol. anteisoheptadecanoyl-cardiolipin synthase (EC 2.7.8.-), no gene assigned.
- 2 Phosphatidylglycerol (15-methyl-hexadecanoyl, iso-C17) ⇌ cardiolipin (15-methyl-hexadecanoyl, iso-C17) + Glycerol in the cytosol. isoheptadecanoyl-cardiolipin synthase (EC 2.7.8.-), no gene assigned.
- Glycerol + Nicotinamide adenine dinucleotide → glycerone + proton + Nicotinamide adenine dinucleotide - reduced in the cytosol. Glycerol dehydrogenase (EC 1.1.1.6), encoded by ERR1203940.contigs.RAST.CDS.996 or ERR1203940.contigs.RAST.CDS.995 or ERR1203940.contigs.RAST.CDS.1643.
- ATP + Glycerol → ADP + Glycerol 3-phosphate + proton in the cytosol. Glycerol Kinase (EC 2.7.1.30), encoded by ERR1203940.contigs.RAST.CDS.589.
- Dodecanoyl-ACP (n-C12:0ACP) + Glycerol 3-phosphate → 1-acyl-sn-glycerol 3-phosphate(2-) + acyl carrier protein in the cytosol. glycerol-3-phosphate acyltransferase (C12:0) (EC 2.3.1.15), encoded by ERR1203940.contigs.RAST.CDS.1193 and ERR1203940.contigs.RAST.CDS.1657.
- 1-acyl-sn-glycerol 3-phosphate(2-) + Dodecanoyl-ACP (n-C12:0ACP) → acyl carrier protein + 1,2-didodecanoyl-sn-glycerol 3-phosphate in the cytosol. 1-tetradecanoyl-sn-glycerol 3-phosphate O-acyltransferase (n-C12:0) (EC 2.3.1.51), encoded by ERR1203940.contigs.RAST.CDS.1189.
- CTP + proton + 1,2-didodecanoyl-sn-glycerol 3-phosphate → CDP-1,2-didodecanoylglycerol + Diphosphate in the cytosol. CDP-diacylglycerol synthetase (n-C12:0) (EC 2.7.7.41), encoded by ERR1203940.contigs.RAST.CDS.1263.
- CDP-1,2-didodecanoylglycerol + Glycerol 3-phosphate → CMP + proton + Phosphatidylglycerophosphate (didodecanoyl, n-C12:0) in the cytosol. Phosphatidylglycerol synthase (n-C12:0) (EC 2.7.8.5), encoded by ERR1203940.contigs.RAST.CDS.1223 or ERR1203940.contigs.RAST.CDS.1200.
- Glycerol 3-phosphate + Myristoyl-ACP (n-C14:0ACP) → 1-tetradecanoyl-sn-glycerol 3-phosphate + acyl carrier protein in the cytosol. glycerol-3-phosphate acyltransferase (C14:0) (EC 2.3.1.15), encoded by ERR1203940.contigs.RAST.CDS.1193 and ERR1203940.contigs.RAST.CDS.1657.
- 1-tetradecanoyl-sn-glycerol 3-phosphate + Myristoyl-ACP (n-C14:0ACP) → acyl carrier protein + 1,2-ditetradecanoyl-sn-glycerol 3-phosphate in the cytosol. 1-tetradecanoyl-sn-glycerol 3-phosphate O-acyltransferase (n-C14:0) (EC 2.3.1.51), encoded by ERR1203940.contigs.RAST.CDS.1189.
- Glycerol 3-phosphate + cis-tetradec-7-enoyl-[acyl-carrier protein] (n-C14:1) → 1-tetradec-7-enoyl-sn-glycerol 3-phosphate + acyl carrier protein in the cytosol. glycerol-3-phosphate acyltransferase (C14:1) (EC 2.3.1.15), encoded by ERR1203940.contigs.RAST.CDS.1657 and ERR1203940.contigs.RAST.CDS.1193.
- 1-tetradec-7-enoyl-sn-glycerol 3-phosphate + cis-tetradec-7-enoyl-[acyl-carrier protein] (n-C14:1) → acyl carrier protein + 1,2-ditetradec-7-enoyl-sn-glycerol 3-phosphate in the cytosol. 1-tetradec-7-enoyl-sn-glycerol 3-phosphate O-acyltransferase (n-C14:1) (EC 2.3.1.51), encoded by ERR1203940.contigs.RAST.CDS.1189.
- CTP + proton + 1,2-ditetradec-7-enoyl-sn-glycerol 3-phosphate → CDP-1,2-ditetradec-7-enoylglycerol + Diphosphate in the cytosol. CDP-diacylglycerol synthetase (n-C14:1) (EC 2.7.7.41), encoded by ERR1203940.contigs.RAST.CDS.1263.
- CDP-1,2-ditetradec-7-enoylglycerol + Glycerol 3-phosphate → CMP + proton + Phosphatidylglycerophosphate (ditetradec-7-enoyl, n-C14:1) in the cytosol. Phosphatidylglycerol synthase (n-C14:1) (EC 2.7.8.5), encoded by ERR1203940.contigs.RAST.CDS.1223 or ERR1203940.contigs.RAST.CDS.1200.
- Glycerol 3-phosphate + Palmitoyl-ACP (n-C16:0ACP) → 1-hexadecanoyl-sn-glycerol 3-phosphate + acyl carrier protein in the cytosol. glycerol-3-phosphate acyltransferase (C16:0) (EC 2.3.1.15), encoded by ERR1203940.contigs.RAST.CDS.1657 and ERR1203940.contigs.RAST.CDS.1193.
- 1-hexadecanoyl-sn-glycerol 3-phosphate + Palmitoyl-CoA (n-C16:0CoA) → Coenzyme A + 1,2-dihexadecanoyl-sn-glycerol 3-phosphate in the cytosol. palmitoyl-1-acylglycerol-3-phosphate O-acyltransferase (EC 2.3.1.51), encoded by ERR1203940.contigs.RAST.CDS.1189.
- CTP + proton + 1,2-dihexadecanoyl-sn-glycerol 3-phosphate → CDP-1,2-dihexadecanoylglycerol + Diphosphate in the cytosol. CDP-diacylglycerol synthetase (n-C16:0) (EC 2.7.7.41), encoded by ERR1203940.contigs.RAST.CDS.1263.
- CDP-1,2-dihexadecanoylglycerol + Glycerol 3-phosphate → CMP + proton + Phosphatidylglycerophosphate (dihexadecanoyl, n-C16:0) in the cytosol. Phosphatidylglycerol synthase (n-C16:0) (EC 2.7.8.5), encoded by ERR1203940.contigs.RAST.CDS.1200 or ERR1203940.contigs.RAST.CDS.1223.
- 1-hexadecanoyl-sn-glycerol 3-phosphate + Palmitoyl-ACP (n-C16:0ACP) → acyl carrier protein + 1,2-dihexadecanoyl-sn-glycerol 3-phosphate in the cytosol. 1-hexadecanoyl-sn-glycerol 3-phosphate O-acyltransferase (n-C16:0) (EC 2.3.1.51), encoded by ERR1203940.contigs.RAST.CDS.1189.
- Glycerol 3-phosphate + cis-hexadec-9-enoyl-[acyl-carrier protein] (n-C16:1) → 1-hexadec-9-enoyl-sn-glycerol 3-phosphate + acyl carrier protein in the cytosol. glycerol-3-phosphate acyltransferase (C16:1) (EC 2.3.1.15), encoded by ERR1203940.contigs.RAST.CDS.1193 and ERR1203940.contigs.RAST.CDS.1657.
- 1-hexadec-9-enoyl-sn-glycerol 3-phosphate + cis-hexadec-9-enoyl-[acyl-carrier protein] (n-C16:1) → acyl carrier protein + 1,2-dihexadec-9-enoyl-sn-glycerol 3-phosphate in the cytosol. 1-hexadec-7-enoyl-sn-glycerol 3-phosphate O-acyltransferase (n-C16:1) (EC 2.3.1.51), encoded by ERR1203940.contigs.RAST.CDS.1189.
- CTP + proton + 1,2-dihexadec-9-enoyl-sn-glycerol 3-phosphate → CDP-1,2-dihexadec-9-enoylglycerol + Diphosphate in the cytosol. CDP-diacylglycerol synthetase (n-C16:1) (EC 2.7.7.41), encoded by ERR1203940.contigs.RAST.CDS.1263.
- CDP-1,2-dihexadec-9-enoylglycerol + Glycerol 3-phosphate → CMP + proton + Phosphatidylglycerophosphate (dihexadec-9-enoyl, n-C16:1) in the cytosol. Phosphatidylglycerol synthase (n-C16:1) (EC 2.7.8.5), encoded by ERR1203940.contigs.RAST.CDS.1200 or ERR1203940.contigs.RAST.CDS.1223.
- Glycerol 3-phosphate + Octadecanoyl-ACP (n-C18:0ACP) → 1-octadecanoyl-sn-glycerol 3-phosphate + acyl carrier protein in the cytosol. glycerol-3-phosphate acyltransferase (C18:0) (EC 2.3.1.15), encoded by ERR1203940.contigs.RAST.CDS.1657 and ERR1203940.contigs.RAST.CDS.1193.
- 1-octadecanoyl-sn-glycerol 3-phosphate + Octadecanoyl-ACP (n-C18:0ACP) → acyl carrier protein + 1,2-dioctadecanoyl-sn-glycerol 3-phosphate in the cytosol. 1-octadecanoyl-sn-glycerol 3-phosphate O-acyltransferase (n-C18:0) (EC 2.3.1.51), encoded by ERR1203940.contigs.RAST.CDS.1189.
- Glycerol 3-phosphate + cis-octadec-11-enoyl-[acyl-carrier protein] (n-C18:1) → 1-octadec-11-enoyl-sn-glycerol 3-phosphate + acyl carrier protein in the cytosol. glycerol-3-phosphate acyltransferase (C18:1) (EC 2.3.1.15), encoded by ERR1203940.contigs.RAST.CDS.1657 and ERR1203940.contigs.RAST.CDS.1193.
- 1-octadec-11-enoyl-sn-glycerol 3-phosphate + cis-octadec-11-enoyl-[acyl-carrier protein] (n-C18:1) → acyl carrier protein + 1,2-dioctadec-11-enoyl-sn-glycerol 3-phosphate in the cytosol. 1-octadec-7-enoyl-sn-glycerol 3-phosphate O-acyltransferase (n-C18:1) (EC 2.3.1.51), encoded by ERR1203940.contigs.RAST.CDS.1189.
- CTP + proton + 1,2-dioctadec-11-enoyl-sn-glycerol 3-phosphate → CDP-1,2-dioctadec-11-enoylglycerol + Diphosphate in the cytosol. CDP-diacylglycerol synthetase (n-C18:1) (EC 2.7.7.41), encoded by ERR1203940.contigs.RAST.CDS.1263.
- CDP-1,2-dioctadec-11-enoylglycerol + Glycerol 3-phosphate → CMP + proton + Phosphatidylglycerophosphate (dioctadec-11-enoyl, n-C18:1) in the cytosol. Phosphatidylglycerol synthase (n-C18:1) (EC 2.7.8.5), encoded by ERR1203940.contigs.RAST.CDS.1223 or ERR1203940.contigs.RAST.CDS.1200.
- fa4coa,Anteiso-C15:0 CoA Anteisopentadecanoyl-CoA + Glycerol 3-phosphate + proton → 1-anteisopentadecanoyl-sn-glycerol 3-phosphate (12-methyl-tetradecanoyl, anteiso-C15) + Coenzyme A in the cytosol. anteisopentadecanoyl-glycerol-3-phosphate O-acyltransferase (EC 2.3.1.15), encoded by ERR1203940.contigs.RAST.CDS.1657 and ERR1203940.contigs.RAST.CDS.1193.
- 1-anteisopentadecanoyl-sn-glycerol 3-phosphate (12-methyl-tetradecanoyl, anteiso-C15) + fa4coa,Anteiso-C15:0 CoA Anteisopentadecanoyl-CoA → Coenzyme A + proton + 1,2-dianteisopentadecanoyl-sn-glycerol 3-phosphate (12-methyl-tetradecanoyl, anteiso-C15) in the cytosol. anteisopentadecanoyl-1-acylglycerol-3-phosphate O-acyltransferase (EC 2.3.1.51), encoded by ERR1203940.contigs.RAST.CDS.1189.
- CTP + proton + 1,2-dianteisopentadecanoyl-sn-glycerol 3-phosphate (12-methyl-tetradecanoyl, anteiso-C15) → CDP-1,2-dianteisopentadecanoylglycerol (12-methyl-tetradecanoyl, anteiso-C15) + Diphosphate in the cytosol. anteisopentadecanoyl-phosphatidate cytidylyltransferase (EC 2.7.7.41), encoded by ERR1203940.contigs.RAST.CDS.1263.
- CDP-1,2-dianteisopentadecanoylglycerol (12-methyl-tetradecanoyl, anteiso-C15) + Glycerol 3-phosphate → CMP + proton + Phosphatidylglycerophosphate (12-methyl-tetradecanoyl, anteiso-C15) in the cytosol. anteisopentadecanoyl-CDPdiacylglycerolsn-glycerol-3-phosphate 3-phosphatidyltransferase (EC 2.7.8.5), encoded by ERR1203940.contigs.RAST.CDS.1200 or ERR1203940.contigs.RAST.CDS.1223.
- fa12coa,Anteiso-C17:0 CoA Anteisoheptadecanoyl-CoA + Glycerol 3-phosphate → 1-anteisoheptadecanoyl-sn-glycerol 3-phosphate (14-methyl-hexadecanoyl, anteiso-C17) + Coenzyme A in the cytosol. anteisoheptadecanoyl-glycerol-3-phosphate O-acyltransferase (EC 2.3.1.15), encoded by ERR1203940.contigs.RAST.CDS.1193 and ERR1203940.contigs.RAST.CDS.1657.
- 1-anteisoheptadecanoyl-sn-glycerol 3-phosphate (14-methyl-hexadecanoyl, anteiso-C17) + fa12coa,Anteiso-C17:0 CoA Anteisoheptadecanoyl-CoA → Coenzyme A + 1,2-dianteisoheptadecanoyl-sn-glycerol 3-phosphate (14-methyl-hexadecanoyl, anteiso-C17) in the cytosol. anteisoheptadecanoyl-1-acylglycerol-3-phosphate O-acyltransferase (EC 2.3.1.51), encoded by ERR1203940.contigs.RAST.CDS.1189.
- CTP + proton + 1,2-dianteisoheptadecanoyl-sn-glycerol 3-phosphate (14-methyl-hexadecanoyl, anteiso-C17) → CDP-1,2-dianteisoheptadecanoylglycerol (14-methyl-hexadecanoyl, anteiso-C17) + Diphosphate in the cytosol. anteisoheptadecanoyl-phosphatidate cytidylyltransferase (EC 2.7.7.41), encoded by ERR1203940.contigs.RAST.CDS.1263.
- CDP-1,2-dianteisoheptadecanoylglycerol (14-methyl-hexadecanoyl, anteiso-C17) + Glycerol 3-phosphate → CMP + proton + Phosphatidylglycerophosphate (14-methyl-hexadecanoyl, anteiso-C17) in the cytosol. anteisoheptadecanoyl-CDPdiacylglycerolsn-glycerol-3-phosphate 3-phosphatidyltransferase (EC 2.7.8.5), encoded by ERR1203940.contigs.RAST.CDS.1223 or ERR1203940.contigs.RAST.CDS.1200.
- Water + Phosphatidylglycerophosphate (14-methyl-hexadecanoyl, anteiso-C17) → Phosphatidylglycerol (14-methyl-hexadecanoyl, anteiso-C17) + hydrogenphosphate in the cytosol. anteisoheptadecanoyl-Phosphatidylglycerophosphate phosphohydrolase (EC 3.1.3.27), no gene assigned.
- CDP-1,2-dianteisoheptadecanoylglycerol (14-methyl-hexadecanoyl, anteiso-C17) + L-serine → CMP + proton + Phosphatidylserine (14-methyl-hexadecanoyl, anteiso-C17) in the cytosol. anteisoheptadecanoyl-CDPdiacylglycerol-serine O-phosphatidyltransferase (EC 2.7.8.8), no gene assigned.
- proton + Phosphatidylserine (14-methyl-hexadecanoyl, anteiso-C17) → Carbon dioxide + Phosphatidylethanolamine (14-methyl-hexadecanoyl, anteiso-C17) in the cytosol. anteisoheptadecanoyl-phosphatidylserine decarboxylase (EC 4.1.1.65), no gene assigned.
- Glycerol 3-phosphate + proton + fa1coa,Iso-C14:0 CoA Isotetradecanoyl-CoA → 1-isotetradecanoyl-sn-glycerol 3-phosphate (12-methyl-tridecanoyl, iso-C14) + Coenzyme A in the cytosol. isotetradecanoyl-glycerol-3-phosphate O-acyltransferase (EC 2.3.1.15), encoded by ERR1203940.contigs.RAST.CDS.1657 and ERR1203940.contigs.RAST.CDS.1193.
- 1-isotetradecanoyl-sn-glycerol 3-phosphate (12-methyl-tridecanoyl, iso-C14) + fa1coa,Iso-C14:0 CoA Isotetradecanoyl-CoA → Coenzyme A + proton + 1,2-diisotetradecanoyl-sn-glycerol 3-phosphate (12-methyl-tridecanoyl, iso-C14) in the cytosol. isotetradecanoyl-1-acylglycerol-3-phosphate O-acyltransferase (EC 2.3.1.51), encoded by ERR1203940.contigs.RAST.CDS.1189.
- CTP + proton + 1,2-diisotetradecanoyl-sn-glycerol 3-phosphate (12-methyl-tridecanoyl, iso-C14) → CDP-1,2-diisotetradecanoylglycerol (12-methyl-tridecanoyl, iso-C14) + Diphosphate in the cytosol. isotetradecanoyl-phosphatidate cytidylyltransferase (EC 2.7.7.41), encoded by ERR1203940.contigs.RAST.CDS.1263.
- CDP-1,2-diisotetradecanoylglycerol (12-methyl-tridecanoyl, iso-C14) + Glycerol 3-phosphate → CMP + proton + Phosphatidylglycerophosphate (12-methyltridecanoyl, iso-C14) in the cytosol. isotetradecanoyl-CDPdiacylglycerolsn-glycerol-3-phosphate 3-phosphatidyltransferase (EC 2.7.8.5), encoded by ERR1203940.contigs.RAST.CDS.1200 or ERR1203940.contigs.RAST.CDS.1223.
- Glycerol 3-phosphate + proton + fa3coa,Iso-C15:0 CoA Isopentadecanoyl-CoA → 1-isopentadecanoyl-sn-glycerol 3-phosphate (13-methyl-tetradecanoyl, iso-C15) + Coenzyme A in the cytosol. isopentadecanoyl-glycerol-3-phosphate O-acyltransferase (EC 2.3.1.15), encoded by ERR1203940.contigs.RAST.CDS.1657 and ERR1203940.contigs.RAST.CDS.1193.
- 1-isopentadecanoyl-sn-glycerol 3-phosphate (13-methyl-tetradecanoyl, iso-C15) + fa3coa,Iso-C15:0 CoA Isopentadecanoyl-CoA → Coenzyme A + proton + 1,2-diisopentadecanoyl-sn-glycerol 3-phosphate (13-methyl-tetradecanoyl, iso-C15) in the cytosol. isopentadecanoyl-1-acylglycerol-3-phosphate O-acyltransferase (EC 2.3.1.51), encoded by ERR1203940.contigs.RAST.CDS.1189.
- CTP + proton + 1,2-diisopentadecanoyl-sn-glycerol 3-phosphate (13-methyl-tetradecanoyl, iso-C15) → CDP-1,2-diisopentadecanoylglycerol (13-methyl-tetradecanoyl, iso-C15) + Diphosphate in the cytosol. isopentadecanoyl-phosphatidate cytidylyltransferase (EC 2.7.7.41), encoded by ERR1203940.contigs.RAST.CDS.1263.
- CDP-1,2-diisopentadecanoylglycerol (13-methyl-tetradecanoyl, iso-C15) + Glycerol 3-phosphate → CMP + proton + Phosphatidylglycerophosphate (13-methyltetradecanoyl, iso-C15) in the cytosol. isopentadecanoyl-CDPdiacylglycerolsn-glycerol-3-phosphate 3-phosphatidyltransferase (EC 2.7.8.5), encoded by ERR1203940.contigs.RAST.CDS.1200 or ERR1203940.contigs.RAST.CDS.1223.
- Glycerol 3-phosphate + proton + fa6coa,Iso-C16:0 CoA Isohexadecanoyl-CoA → 1-isohexadecanoyl-sn-glycerol 3-phosphate (14-methyl-pentadecanoyl, iso-C16) + Coenzyme A in the cytosol. isohexadecanoyl-glycerol-3-phosphate O-acyltransferase (EC 2.3.1.15), encoded by ERR1203940.contigs.RAST.CDS.1193 and ERR1203940.contigs.RAST.CDS.1657.
- 1-isohexadecanoyl-sn-glycerol 3-phosphate (14-methyl-pentadecanoyl, iso-C16) + fa6coa,Iso-C16:0 CoA Isohexadecanoyl-CoA → Coenzyme A + proton + 1,2-diisohexadecanoyl-sn-glycerol 3-phosphate (14-methyl-pentadecanoyl, iso-C16) in the cytosol. isohexadecanoyl-1-acylglycerol-3-phosphate O-acyltransferase (EC 2.3.1.51), encoded by ERR1203940.contigs.RAST.CDS.1189.
- CTP + proton + 1,2-diisohexadecanoyl-sn-glycerol 3-phosphate (14-methyl-pentadecanoyl, iso-C16) → CDP-1,2-diisohexadecanoylglycerol (14-methyl-pentadecanoyl, iso-C16) + Diphosphate in the cytosol. isohexadecanoyl-phosphatidate cytidylyltransferase (EC 2.7.7.41), encoded by ERR1203940.contigs.RAST.CDS.1263.
- CDP-1,2-diisohexadecanoylglycerol (14-methyl-pentadecanoyl, iso-C16) + Glycerol 3-phosphate → CMP + proton + Phosphatidylglycerophosphate (14-methylpentadecanoyl, iso-C16) in the cytosol. isohexadecanoyl-CDPdiacylglycerolsn-glycerol-3-phosphate 3-phosphatidyltransferase (EC 2.7.8.5), encoded by ERR1203940.contigs.RAST.CDS.1200 or ERR1203940.contigs.RAST.CDS.1223.
- Glycerol 3-phosphate + fa11coa, Iso-C17:0 CoA Isoheptadecanoyl-CoA → 1-isoheptadecanoyl-sn-glycerol 3-phosphate (15-methyl-hexadecanoyl, iso-C17) + Coenzyme A in the cytosol. isoheptadecanoyl-glycerol-3-phosphate O-acyltransferase (EC 2.3.1.15), encoded by ERR1203940.contigs.RAST.CDS.1193 and ERR1203940.contigs.RAST.CDS.1657.
- 1-isoheptadecanoyl-sn-glycerol 3-phosphate (15-methyl-hexadecanoyl, iso-C17) + fa11coa, Iso-C17:0 CoA Isoheptadecanoyl-CoA → Coenzyme A + 1,2-diisoheptadecanoyl-sn-glycerol 3-phosphate (15-methyl-hexadecanoyl, iso-C17) in the cytosol. isoheptadecanoyl-1-acylglycerol-3-phosphate O-acyltransferase (EC 2.3.1.51), encoded by ERR1203940.contigs.RAST.CDS.1189.
- CTP + proton + 1,2-diisoheptadecanoyl-sn-glycerol 3-phosphate (15-methyl-hexadecanoyl, iso-C17) → CDP-1,2-diisoheptadecanoylglycerol (15-methyl-hexadecanoyl, iso-C17) + Diphosphate in the cytosol. isoheptadecanoyl-phosphatidate cytidylyltransferase (EC 2.7.7.41), encoded by ERR1203940.contigs.RAST.CDS.1263.
- CDP-1,2-diisoheptadecanoylglycerol (15-methyl-hexadecanoyl, iso-C17) + Glycerol 3-phosphate → CMP + proton + Phosphatidylglycerophosphate (15-methyl-hexadecanoyl, iso-C17) in the cytosol. isoheptadecanoyl-CDPdiacylglycerolsn-glycerol-3-phosphate 3-phosphatidyltransferase (EC 2.7.8.5), encoded by ERR1203940.contigs.RAST.CDS.1200 or ERR1203940.contigs.RAST.CDS.1223.
- Water + Phosphatidylglycerophosphate (15-methyl-hexadecanoyl, iso-C17) → Phosphatidylglycerol (15-methyl-hexadecanoyl, iso-C17) + hydrogenphosphate in the cytosol. isoheptadecanoyl-Phosphatidylglycerophosphate phosphohydrolase (EC 3.1.3.27), no gene assigned.
- CDP-1,2-diisoheptadecanoylglycerol (15-methyl-hexadecanoyl, iso-C17) + L-serine → CMP + proton + Phosphatidylserine (15-methyl-hexadecanoyl, iso-C17) in the cytosol. isoheptadecanoyl-CDPdiacylglycerol-serine O-phosphatidyltransferase (EC 2.7.8.8), no gene assigned.
- proton + Phosphatidylserine (15-methyl-hexadecanoyl, iso-C17) → Carbon dioxide + Phosphatidylethanolamine (15-methyl-hexadecanoyl, iso-C17) in the cytosol. isoheptadecanoyl-phosphatidylserine decarboxylase (EC 4.1.1.65), no gene assigned.
- CTP + Glycerol 3-phosphate + proton → CDPglycerol + Diphosphate in the cytosol. glycerol-3-phosphate cytidylyltransferase (EC 2.7.7.39), no gene assigned.
- Glycerol 3-phosphate + Nicotinamide adenine dinucleotide ⇌ Dihydroxyacetone phosphate + proton + Nicotinamide adenine dinucleotide - reduced in the cytosol. Glycerol-3-Phosphate Dehydrogenase (NAD) (EC 1.1.1.94), encoded by ERR1203940.contigs.RAST.CDS.1194.
- Glycerol 3-phosphate + Nicotinamide adenine dinucleotide phosphate → Dihydroxyacetone phosphate + proton + Nicotinamide adenine dinucleotide phosphate - reduced in the cytosol. glycerol-3-phosphate dehydrogenase (NADP) (EC 1.1.1.94), encoded by ERR1203940.contigs.RAST.CDS.1194.
- CDP-1,2-dioctadecanoylglycerol + L-serine → CMP + proton + phosphatidylserine (dioctadecanoyl, n-C18:0) in the cytosol. Phosphatidylserine syntase (n-C18:0) (EC 2.7.8.8), no gene assigned.
- proton + phosphatidylserine (dioctadecanoyl, n-C18:0) → Carbon dioxide + phosphatidylethanolamine (dioctadecanoyl, n-C18:0) in the cytosol. Phosphatidylserine decarboxylase (n-C18:0) (EC 4.1.1.65), no gene assigned.
- Acetyl-CoA + Water + 2,3,4,5-Tetrahydrodipicolinate ⇌ N Acetyl L 2 amino 6 oxopimelate + Coenzyme A in the cytosol. apolipoprotein N acyl transferase (EC 2.3.1.-), encoded by ERR1203940.contigs.RAST.CDS.705.
- 1,2-Diacyl-sn-glycerol (didodecanoyl, n-C12:0) + ATP → ADP + proton + 1,2-didodecanoyl-sn-glycerol 3-phosphate in the cytosol. diacylglycerol kinase (n-C12:0) (EC 2.7.1.107), encoded by ERR1203940.contigs.RAST.CDS.1233.
- 1,2-Diacyl-sn-glycerol (ditetradecanoyl, n-C14:0) + ATP → ADP + proton + 1,2-ditetradecanoyl-sn-glycerol 3-phosphate in the cytosol. diacylglycerol kinase (n-C14:0) (EC 2.7.1.107), encoded by ERR1203940.contigs.RAST.CDS.1233.
- 1,2-Diacyl-sn-glycerol (ditetradec-7-enoyl, n-C14:1) + ATP → ADP + proton + 1,2-ditetradec-7-enoyl-sn-glycerol 3-phosphate in the cytosol. diacylglycerol kinase (n-C14:1) (EC 2.7.1.107), encoded by ERR1203940.contigs.RAST.CDS.1233.
- 1,2-Diacyl-sn-glycerol (dihexadecanoyl, n-C16:0) + ATP → ADP + proton + 1,2-dihexadecanoyl-sn-glycerol 3-phosphate in the cytosol. diacylglycerol kinase (n-C16:0) (EC 2.7.1.107), encoded by ERR1203940.contigs.RAST.CDS.1233.
- 1,2-Diacyl-sn-glycerol (dihexadec-9-enoyl, n-C16:1) + ATP → ADP + proton + 1,2-dihexadec-9-enoyl-sn-glycerol 3-phosphate in the cytosol. diacylglycerol kinase (n-C16:1) (EC 2.7.1.107), encoded by ERR1203940.contigs.RAST.CDS.1233.
- 1,2-Diacyl-sn-glycerol (dioctadecanoyl, n-C18:0) + ATP → ADP + proton + 1,2-dioctadecanoyl-sn-glycerol 3-phosphate in the cytosol. diacylglycerol kinase (n-C18:0) (EC 2.7.1.107), encoded by ERR1203940.contigs.RAST.CDS.1233.
- 1,2-Diacyl-sn-glycerol (dioctadec-11-enoyl, n-C18:1) + ATP → ADP + proton + 1,2-dioctadec-11-enoyl-sn-glycerol 3-phosphate in the cytosol. diacylglycerol kinase (n-C18:1) (EC 2.7.1.107), encoded by ERR1203940.contigs.RAST.CDS.1233.
- 1,2-Dianteisoheptadecanoyl-sn-glycerol + ATP → ADP + proton + 1,2-dianteisoheptadecanoyl-sn-glycerol 3-phosphate (14-methyl-hexadecanoyl, anteiso-C17) in the cytosol. anteisoheptadecanoyl-Diacylglycerol kinase (EC 2.7.1.107), encoded by ERR1203940.contigs.RAST.CDS.1233.
- 1,2-Dianteisopentadecanoyl-sn-glycerol + ATP → ADP + proton + 1,2-dianteisopentadecanoyl-sn-glycerol 3-phosphate (12-methyl-tetradecanoyl, anteiso-C15) in the cytosol. anteisopentadecanoyl-Diacylglycerol kinase (EC 2.7.1.107), encoded by ERR1203940.contigs.RAST.CDS.1233.
- 1,2-Diisoheptadecanoyl-sn-glycerol + ATP → ADP + proton + 1,2-diisoheptadecanoyl-sn-glycerol 3-phosphate (15-methyl-hexadecanoyl, iso-C17) in the cytosol. isoheptadecanoyl-Diacylglycerol kinase (EC 2.7.1.107), encoded by ERR1203940.contigs.RAST.CDS.1233.
- 1,2-Diisohexadecanoyl-sn-glycerol + ATP → ADP + proton + 1,2-diisohexadecanoyl-sn-glycerol 3-phosphate (14-methyl-pentadecanoyl, iso-C16) in the cytosol. isohexadecanoyl-Diacylglycerol kinase (EC 2.7.1.107), encoded by ERR1203940.contigs.RAST.CDS.1233.
- 1,2-Diisopentadecanoyl-sn-glycerol + ATP → ADP + proton + 1,2-diisopentadecanoyl-sn-glycerol 3-phosphate (13-methyl-tetradecanoyl, iso-C15) in the cytosol. isopentadecanoyl-Diacylglycerol kinase (EC 2.7.1.107), encoded by ERR1203940.contigs.RAST.CDS.1233.
- 1,2-Diisotetradecanoyl-sn-glycerol + ATP → ADP + proton + 1,2-diisotetradecanoyl-sn-glycerol 3-phosphate (12-methyl-tridecanoyl, iso-C14) in the cytosol. isotetradecanoyl-Diacylglycerol kinase (EC 2.7.1.107), encoded by ERR1203940.contigs.RAST.CDS.1233.

Subsystem: Glycerophospholipid metabolism